EMBL GEMs Tomitella biformata AHU 1821: TCA cycle
Organism: Tomitella biformata AHU 1821
3 reactions and 7 genes.
The model file names no subsystems; reactions are grouped by the subsystem or pathway that their identifiers have in BiGG, VMH, KEGG or MetaCyc, so a group may be only a fragment of its pathway.

reaction | equation | compartment | EC | gene rule | PMID
Pyruvate carboxylase | ATP + Bicarbonate + Pyruvate -> ADP + H+ + Oxaloacetate + Phosphate | cytosol | 6.4.1.1 | WP_024796675.1 or WP_038172361.1 | -
Pyruvate dehydrogenase (dihydrolipoamide dehydrogenase) reversible | NAD+ + Dihydrolipoamide -> H+ + NADH + Lipoamide | cytosol | 1.8.1.4 | WP_024795004.1 or WP_024795867.1 or WP_084611730.1 or (WP_024793474.1 and WP_038169412.1) | -
Oxoglutarate dehydrogenase (lipoamide) | 2-Oxoglutarate + H+ + Lipoamide <-> CO2 + S Succinyldihydrolipoamide | cytosol | 1.2.4.2 | - | -

Genes: WP_024796675.1, WP_038172361.1, WP_024795004.1, WP_024795867.1, WP_084611730.1, WP_024793474.1, WP_038169412.1